Urea cycle in Herpetosiphon geysericola

Class: Nitrogen metabolism. Proteins placed by automatic annotation (unreviewed entries).

Sub-pathway: L-ornithine and urea from L-arginine
Step 1 of 1: arginase (EC 3.5.3.1). Genes: SE18_18965 (A0A0P6Y3G1)
  L-arginine + H2O = urea + L-ornithine [RHEA:20569]
